MapMan bin: Cell wall organisation > cellulose > cellulose synthase complex (CSC) > microtubule-dependent CSC insertion > regulatory protein (CMU)
Species: Asparagus officinalis
Database: MapMan bin assignment (PLAZA 5.0)
Identifier: 21.1.1.4.3
Parent bin: Cell wall organisation > cellulose > cellulose synthase complex (CSC) > microtubule-dependent CSC insertion

Genes assigned to this bin (2):
- evm.TU.AsparagusV1_01.2777.V1.1
- evm.TU.AsparagusV1_05.1996.V1.1
